CTP biosynthesis via de novo pathway in Microlunatus sagamiharensis

Class: Pyrimidine metabolism. Proteins placed by automatic annotation (unreviewed entries).

Sub-pathway: UDP from UMP (UMPK route)
Step 1 of 1: UMP kinase (EC 2.7.4.22). Genes: pyrH (SAMN04488544_2202, A0A1H2MJP6)
  UMP + ATP = UDP + ADP [RHEA:24400]

Sub-pathway: CTP from UDP
Step 2 of 2: CTP synthase (glutamine hydrolyzing) (EC 6.3.4.2). Genes: pyrG (SAMN04488544_0986, A0A1H2LXN9)
  UTP + L-glutamine + ATP + H2O = CTP + L-glutamate + ADP + phosphate + 2 H(+) [RHEA:26426]
  L-glutamine + H2O = L-glutamate + NH4(+) [RHEA:15889]
  UTP + NH4(+) + ATP = CTP + ADP + phosphate + 2 H(+) [RHEA:16597]
